# Cationic antimicrobial peptide (CAMP) resistance - Niallia circulans
KEGG pathway bcir01503
Organism: Niallia circulans (Prokaryotes > Bacteria > Bacilli > Niallia)
Projected from a reference pathway through KEGG orthologs, so not all of it need apply to this organism.
Class: Human Diseases > Drug resistance: antimicrobial

Interactions and regulation (reference wiring, genes placed by orthology):
- dltD binds dltB.
- C2I06_18100 [dltC] binds D-Alanine.

Genes:
- cwlD (C2I06_19675): N-acetylmuramoyl-L-alanine amidase CwlD [K01448; EC 3.5.1.28]
- C2I06_10210: N-acetylmuramoyl-L-alanine amidase [K01448; EC 3.5.1.28]
- C2I06_10675: N-acetylmuramoyl-L-alanine amidase [K01448; EC 3.5.1.28]
- C2I06_20775: PDZ domain-containing protein [K04771; EC 3.4.21.107]
- dltA (C2I06_18110): D-alanine--poly(phosphoribitol) ligase subunit 1 [K03367; EC 6.1.1.13]
- dltB (C2I06_18105): D-alanyl-lipoteichoic acid biosynthesis protein DltB [K03739]
- C2I06_18100: D-alanine--poly(phosphoribitol) ligase subunit DltC [K14188; EC 6.1.1.13]
- dltD (C2I06_18095): D-alanyl-lipoteichoic acid biosynthesis protein DltD [K03740]
